# Predicted complex ETV6-ETV7
Organism: Homo sapiens
Complex Portal accession: CPX-16677

Components:
- ETV6 (Transcription factor ETV6, UniProt P41212)
- ETV7 (Transcription factor ETV7, UniProt Q9Y603)

hu.MAP: huMAP3_04027.1
Evidence: machine learning method evidence used in automatic assertion (ECO:0008004)